Organism: Polymorphospora rubra NBRC 101157, genome GCF_018324255.1 (Actinomycetota); 7 of 12 orthologous groups of one pathway present.

- AtpA, FoF1-type ATP synthase, alpha subunit (COG0056; EC 7.1.2.2): Prubr_RS18405 (WP_212827062.1, 546 aa)
- AtpG, FoF1-type ATP synthase, gamma subunit (COG0224; EC 7.1.2.2): Prubr_RS18410 (WP_212827064.1, 309 aa)
- AtpH, FoF1-type ATP synthase, delta subunit (COG0712; EC 7.1.2.2): Prubr_RS18400 (WP_212827060.1, 273 aa)
- AtpC, FoF1-type ATP synthase, epsilon subunit (COG0355; EC 7.1.2.2): Prubr_RS18425 (WP_212827066.1, 94 aa)
- AtpB, FoF1-type ATP synthase, membrane subunit a (COG0356; EC 7.1.2.2): Prubr_RS18385 (WP_246568808.1, 266 aa)
- AtpF, FoF1-type ATP synthase, membrane subunit b or b' (COG0711; EC 7.1.2.2): Prubr_RS18395 (WP_212827058.1, 175 aa)
- AtpE, FoF1-type ATP synthase, membrane subunit c/Archaeal/vacuolar-type H+-ATPase, subunit K (COG0636; EC 7.1.2.2): Prubr_RS18390 (WP_212827056.1, 76 aa)
Not found in this genome: AtpD (COG0055), AtpI (COG3312), AtpZ (COG5336), Atp1 (COG5756), AtpR (COG5757)

Pathway or system: FoF1-type ATP synthase.
